Organism: Fragaria vesca
Source: PlantRegMap
Method: promoter motif matches that lie in conserved elements or pass the FunTFBS conservation filter

Targets with a functional binding site (FunTFBS) (12):
gene07768-v1.0-hybrid gene13301-v1.0-hybrid gene13530-v1.0-hybrid gene19583-v1.0-hybrid gene21916-v1.0-hybrid gene26085-v1.0-hybrid gene29751-v1.0-hybrid gene30177-v1.0-hybrid gene30391-v1.0-hybrid gene31208-v1.0-hybrid gene31563-v1.0-hybrid gene34955-v1.0-hybrid

Targets with a motif in a conserved element (92):
gene00438-v1.0-hybrid, gene00643-v1.0-hybrid, gene00972-v1.0-hybrid, gene01434-v1.0-hybrid, gene01495-v1.0-hybrid, gene01584-v1.0-hybrid, gene01597-v1.0-hybrid, gene01841-v1.0-hybrid, gene02592-v1.0-hybrid, gene02615-v1.0-hybrid, gene02705-v1.0-hybrid, gene03187-v1.0-hybrid, gene03918-v1.0-hybrid, gene04795-v1.0-hybrid, gene05017-v1.0-hybrid, gene05598-v1.0-hybrid, gene05851-v1.0-hybrid, gene06305-v1.0-hybrid, gene08114-v1.0-hybrid, gene08205-v1.0-hybrid, gene08405-v1.0-hybrid, gene08444-v1.0-hybrid, gene08594-v1.0-hybrid, gene09142-v1.0-hybrid, gene09143-v1.0-hybrid,
gene09431-v1.0-hybrid, gene09465-v1.0-hybrid, gene10014-v1.0-hybrid, gene10141-v1.0-hybrid, gene10248-v1.0-hybrid, gene11006-v1.0-hybrid, gene11007-v1.0-hybrid, gene11208-v1.0-hybrid, gene11761-v1.0-hybrid, gene11843-v1.0-hybrid, gene11850-v1.0-hybrid, gene11858-v1.0-hybrid, gene12281-v1.0-hybrid, gene12579-v1.0-hybrid, gene12580-v1.0-hybrid, gene12590-v1.0-hybrid, gene12631-v1.0-hybrid, gene12632-v1.0-hybrid, gene12739-v1.0-hybrid, gene13873-v1.0-hybrid, gene14021-v1.0-hybrid, gene14092-v1.0-hybrid, gene14901-v1.0-hybrid, gene16032-v1.0-hybrid, gene16090-v1.0-hybrid,
gene16091-v1.0-hybrid, gene16356-v1.0-hybrid, gene17801-v1.0-hybrid, gene18672-v1.0-hybrid, gene18673-v1.0-hybrid, gene18735-v1.0-hybrid, gene18927-v1.0-hybrid, gene19490-v1.0-hybrid, gene20023-v1.0-hybrid, gene20322-v1.0-hybrid, gene20593-v1.0-hybrid, gene20807-v1.0-hybrid, gene20887-v1.0-hybrid, gene20908-v1.0-hybrid, gene21084-v1.0-hybrid, gene21376-v1.0-hybrid, gene21537-v1.0-hybrid, gene21561-v1.0-hybrid, gene21597-v1.0-hybrid, gene21934-v1.0-hybrid, gene22914-v1.0-hybrid, gene23749-v1.0-hybrid, gene25281-v1.0-hybrid, gene25598-v1.0-hybrid, gene26308-v1.0-hybrid,
gene26649-v1.0-hybrid, gene26961-v1.0-hybrid, gene27599-v1.0-hybrid, gene27704-v1.0-hybrid, gene27728-v1.0-hybrid, gene28066-v1.0-hybrid, gene28202-v1.0-hybrid, gene29891-v1.0-hybrid, gene30144-v1.0-hybrid, gene30694-v1.0-hybrid, gene30699-v1.0-hybrid, gene31188-v1.0-hybrid, gene31558-v1.0-hybrid, gene31783-v1.0-hybrid, gene32392-v1.0-hybrid, gene32416-v1.0-hybrid, gene32474-v1.0-hybrid

Regulon: gene30881-v1.0-hybrid targets
